187982.4 (emmamglass/ProbioticsAndWomensHealth): Exchange and demand reactions
Organism: Amycolatopsis palatopharyngis
41 reactions.

Boundary reactions, extracellular, both ways: Mg; PAN; D-Fructose; L-Methionine; Fe2+; Riboflavin; Ca2+; Mn2+; L-Cysteine; K+; Thiamin; BIOT; Pyridoxol; Co2+; L-Phenylalanine; Allantoate; Choline; L-Tyrosine; L-Tryptophan; Na+; L-Leucine; Phosphate; Cl-; H+; H2O; L-Alanine; L-Arginine; L-Asparagine; L-Aspartate; L-Glutamine; L-Glutamate; Glycine; L-Histidine; L-Isoleucine; L-Lysine; L-Proline; L-Serine; L-Threonine; L-Valine; D-Glucose.
Boundary reactions, cytosol, leaves the system: Biomass.